# Vesicle trafficking > post-Golgi trafficking > vesicle tethering > RAB-GTPase membrane association > RAB-GTPase geranylgeranyltransferase (RGT) complex > accessory subunit

Organism: Spirodela polyrhiza
Source: MapMan bin assignment (PLAZA 5.0)

Genes assigned to this bin (1):
- Spipo28G0008800

Identifier: 22.3.4.4.1.3
Parent bin: Vesicle trafficking > post-Golgi trafficking > vesicle tethering > RAB-GTPase membrane association > RAB-GTPase geranylgeranyltransferase (RGT) complex
